Homologous recombination - Pantoea phytostimulans
KEGG pathway pphi03440
Organism: Pantoea phytostimulans (Prokaryotes > Bacteria > Enterobacteria > Pantoea)
Genes are placed on KEGG's reference pathway by orthology. The organism may not use every step.
Only part of this genome's gene assignments is listed here.
Class: Genetic Information Processing > Replication and repair

Homologous recombination (HR) is essential for the accurate repair of DNA double-strand breaks (DSBs), potentially lethal lesions. HR takes place in the late S-G2 phase of the cell cycle and involves the generation of a single-stranded region of DNA, followed by strand invasion, formation of a Holliday junction, DNA synthesis using the intact strand as a template, branch migration and resolution. It is investigated that RecA/Rad51 family proteins play a central role. The breast cancer susceptibility protein Brca2 and the RecQ helicase BLM (Bloom syndrome mutated) are tumor suppressors that maintain genome integrity, at least in part, through HR.

## Genes
pnp (ACF2G4_16685): polyribonucleotide nucleotidyltransferase [K00962; EC 2.7.7.8]
ruvC (ACF2G4_06660): crossover junction endodeoxyribonuclease RuvC [K01159; EC 3.1.21.10]
dnaB (ACF2G4_15910): replicative DNA helicase [K02314; EC 5.6.2.3]
dnaC (ACF2G4_14580): DNA replication protein DnaC [K02315]
dnaG (ACF2G4_11650): DNA primase [K02316; EC 2.7.7.101]
dnaT (ACF2G4_14585): DNA replication protein DnaT [K02317]
polA (ACF2G4_14265): DNA polymerase I [K02335; EC 2.7.7.7]
dnaE (ACF2G4_18220): DNA polymerase III subunit alpha [K02337; EC 2.7.7.7]
dnaN (ACF2G4_14735): DNA polymerase III subunit beta [K02338; EC 2.7.7.7]
holA (ACF2G4_01360): DNA polymerase III subunit delta [K02340; EC 2.7.7.7]
holB (ACF2G4_03360): DNA polymerase III subunit delta' [K02341; EC 2.7.7.7]
dnaQ (ACF2G4_18365): DNA polymerase III subunit epsilon [K02342; EC 2.7.7.7]
dnaX (ACF2G4_00780): DNA polymerase III subunit gamma/tau [K02343; EC 2.7.7.7]
priB (ACF2G4_12025): primosomal replication protein N [K02686]
ssb1 (ACF2G4_15950): single-strand DNA-binding protein [K03111]
sbcD (ACF2G4_00395): DNA repair protein SbcD/Mre11 [K03547]
ruvB (ACF2G4_06650): holliday junction DNA helicase RuvB [K03551; EC 5.6.2.4]
recA (ACF2G4_10245): recombination protein RecA [K03553]
recD (ACF2G4_10560): exodeoxyribonuclease V alpha subunit [K03581; EC 3.1.11.5]
recB (ACF2G4_10565): exodeoxyribonuclease V beta subunit [K03582; EC 3.1.11.5]
recC (ACF2G4_10575): exodeoxyribonuclease V gamma subunit [K03583; EC 3.1.11.5]
recO (ACF2G4_09800): DNA repair protein RecO (recombination protein O) [K03584]
recF (ACF2G4_14730): DNA replication and repair protein RecF [K03629]
recN (ACF2G4_09880): DNA repair protein RecN (Recombination protein N) [K03631]
recQ (ACF2G4_15370): ATP-dependent DNA helicase RecQ [K03654; EC 5.6.2.4]
recG (ACF2G4_14195): ATP-dependent DNA helicase RecG [K03655; EC 5.6.2.4]
uvrD (ACF2G4_15335): ATP-dependent DNA helicase UvrD/PcrA/SRS2 [K03657; EC 5.6.2.4]
priA (ACF2G4_13845): primosomal protein N' (replication factor Y) (superfamily II helicase) [K04066; EC 5.6.2.4]
priC (ACF2G4_00765): primosomal replication protein N'' [K04067]
recJ (ACF2G4_10710): single-stranded-DNA-specific exonuclease [K07462; EC 3.1.-.-]
